Gut microbiome atlas model msp_1096: Lysine degradation
Organism: unclassified Oscillospiraceae (metagenomic species pangenome msp_1096)
3 reactions.
The model file names no subsystems; reactions are grouped by the subsystem or pathway that their identifiers have in BiGG, VMH, KEGG or MetaCyc, so a group may be only a fragment of its pathway.

1. Butanoyl-CoA:acetoacetate CoA-transferase (rxn00994), EC 2.8.3.9
   Butyryl-CoA + Acetoacetate <=> Butyrate + Acetoacetyl-CoA  (cytosol)

2. L-3-Aminobutyryl-CoA ammonia-lyase (rxn02170), EC 4.3.1.14
   L-3-Aminobutyryl-CoA => NH3 + Crotonyl-CoA  (cytosol)

3. 5,10-Methylenetetrahydrofolate:glycine hydroxymethyltransferase (rxn02351), EC 2.1.2.1, 4.1.2.-
   Glycine + 4-Trimethylammoniobutanal <=> 3-Hydroxy-N6,N6,N6-trimethyl-L-lysine  (cytosol)